One subsystem of EMBL GEMs Sporomusa acidovorans Mol, a genome-scale metabolic model of Sporomusa acidovorans Mol: 6 reactions and 3 genes.
The model file names no subsystems; reactions are grouped by the subsystem or pathway that their identifiers have in BiGG, VMH, KEGG or MetaCyc, so a group may be only a fragment of its pathway.

reaction | equation | compartment | EC | gene rule | PMID
Acetyl CoA C acyltransferase  decanoyl CoA | Acetyl-CoA + Decanoyl CoA <=> 3-Oxododecanoyl-CoA + CoA | cytosol | 2.3.1.16 | - | -
Acetyl CoA C acyltransferase  dodecanoyl CoA | Acetyl-CoA + Dodecanoyl CoA n C120CoA <=> 3-Oxotetradecanoyl-CoA + CoA | cytosol | - | - | -
Acyl CoA dehydrogenase  decanoyl CoA | NAD+ + Decanoyl CoA <=> Trans-Dec-2-enoyl-CoA + H+ + NADH | cytosol | 1.1.1, 1.3.99.3 | WP_093796965.1 | -
Acyl CoA dehydrogenase  dodecanoyl CoA | NAD+ + Dodecanoyl CoA n C120CoA <=> H+ + NADH + Trans Dodec 2 enoyl CoA | cytosol | - | WP_093796965.1 | -
3 hydroxyacyl CoA dehydrogenase | NAD+ + 3-Hydroxy-2-methylpropanoate => H+ + NADH + S Methylmalonate semialdehyde | cytosol | - | - | -
B-ketoacyl synthetase (n-C14:0) | Acetyl-CoA + 17 H+ + 6 Malonyl-CoA + 12 NADPH => 6 CO2 + 7 CoA + 5 H2O + 12 NADP+ + Tetradecanoate (n-C14:0) | cytosol | 2.3.1.41 | WP_093791854.1 and WP_093794997.1 | -

Subsystem: Lipids